Pathway: Arginine and proline metabolism - Pseudomonas hamedanensis
KEGG pathway phv00330
Organism: Pseudomonas hamedanensis (Prokaryotes > Bacteria > other Gammaproteobacteria > Pseudomonas)
Derived from the reference map by orthology, which does not show that the pathway is active here.
Only part of this genome's gene assignments is listed here.
Class: Metabolism > Amino acid metabolism

## Arginine succinyltransferase pathway, arginine => glutamate (module M00879, complete in this genome)
1. L-Arginine => N2-Succinyl-L-arginine. Succinyl-CoA + L-Arginine <=> CoA + N2-Succinyl-L-arginine (R00832, EC 2.3.1.109). Catalysed by arginine N-succinyltransferase: HU739_007215, astA (HU739_007220), astA (HU739_022070), aruF (HU739_022075).
2. N2-Succinyl-L-arginine => N2-Succinyl-L-ornithine. N2-Succinyl-L-arginine + 2 H2O <=> N2-Succinyl-L-ornithine + CO2 + 2 Ammonia (R04189, EC 3.5.3.23). Catalysed by succinylarginine dihydrolase: astB (HU739_022060).
3. N2-Succinyl-L-ornithine => N-Succinyl-L-glutamate 5-semialdehyde. N2-Succinyl-L-ornithine + 2-Oxoglutarate <=> N-Succinyl-L-glutamate 5-semialdehyde + L-Glutamate (R04217, EC 2.6.1.81). Catalysed by succinylornithine aminotransferase: HU739_022080.
4. N-Succinyl-L-glutamate 5-semialdehyde => N-Succinyl-L-glutamate. N-Succinyl-L-glutamate 5-semialdehyde + NAD+ + H2O <=> N-Succinyl-L-glutamate + NADH + H+ (R05049, EC 1.2.1.71). Catalysed by succinylglutamic semialdehyde dehydrogenase: astD (HU739_022065).
5. N-Succinyl-L-glutamate => L-Glutamate. N-Succinyl-L-glutamate + H2O <=> L-Glutamate + Succinate (R00411, EC 3.5.1.96). Catalysed by succinylglutamate desuccinylase: astE (HU739_022050).

## Proline biosynthesis, glutamate => proline (module M00015, complete in this genome)
1. L-Glutamate => L-Glutamyl 5-phosphate. ATP + L-Glutamate <=> ADP + L-Glutamyl 5-phosphate (R00239, EC 2.7.2.11). Catalysed by glutamate 5-kinase: proB (HU739_025005).
2. L-Glutamyl 5-phosphate => L-Glutamate 5-semialdehyde. L-Glutamate 5-semialdehyde + Orthophosphate + NADP+ <=> L-Glutamyl 5-phosphate + NADPH + H+ (R03313, EC 1.2.1.41). Catalysed by glutamate-5-semialdehyde dehydrogenase: HU739_006290, HU739_025535.
3. L-Glutamate 5-semialdehyde <=> (S)-1-Pyrroline-5-carboxylate. L-Glutamate 5-semialdehyde <=> (S)-1-Pyrroline-5-carboxylate + H2O (R03314). Non-enzymatic.
4. (S)-1-Pyrroline-5-carboxylate <=> L-Proline. L-Proline + NADP+ <=> (S)-1-Pyrroline-5-carboxylate + NADPH + H+ (R01251, EC 1.5.1.2). Catalysed by pyrroline-5-carboxylate reductase: HU739_019620.

## Proline degradation, proline => glutamate (module M00970, complete in this genome)
1. L-Proline => (S)-1-Pyrroline-5-carboxylate. L-Proline + Quinone <=> (S)-1-Pyrroline-5-carboxylate + Hydroquinone (R01253, EC 1.5.5.2). Catalysed by RHH-type transcriptional regulator, proline utilization regulon repressor / proline dehydrogenase / delta 1-pyrroline-5-carboxylate dehydrogenase: putA (HU739_015290).
2. (S)-1-Pyrroline-5-carboxylate <=> L-Glutamate 5-semialdehyde. L-Glutamate 5-semialdehyde <=> (S)-1-Pyrroline-5-carboxylate + H2O (R03314). Non-enzymatic.
3. L-Glutamate 5-semialdehyde => L-Glutamate. L-Glutamate 5-semialdehyde + NADP+ + H2O <=> L-Glutamate + NADPH + H+ (R13148, EC 1.2.1.88). Catalysed by RHH-type transcriptional regulator, proline utilization regulon repressor / proline dehydrogenase / delta 1-pyrroline-5-carboxylate dehydrogenase: putA.

## Polyamine biosynthesis, arginine => agmatine => putrescine => spermidine (module M00133, partly present)
1. L-Arginine => Agmatine. L-Arginine <=> Agmatine + CO2 (R00566, EC 4.1.1.19). Catalysed by arginine decarboxylase: speA (HU739_014400).
2. Agmatine => Putrescine. Reaction R01157.
3. New starting compound: S-Adenosyl-L-methionine => S-Adenosylmethioninamine. S-Adenosyl-L-methionine + H+ <=> S-Adenosylmethioninamine + CO2 (R00178, EC 4.1.1.50). Catalysed by S-adenosylmethionine decarboxylase: speD (HU739_026290).
4. S-Adenosylmethioninamine + Putrescine => Spermidine. S-Adenosylmethioninamine + Putrescine <=> 5'-Methylthioadenosine + Spermidine (R01920, EC 2.5.1.16). Catalysed by spermidine synthase: speE (HU739_008935).

## GABA biosynthesis, prokaryotes, putrescine => GABA (module M00136, partly present)
1. Putrescine => gamma-L-Glutamylputrescine. Reaction R07414.
2. gamma-L-Glutamylputrescine => gamma-Glutamyl-gamma-aminobutyraldehyde. gamma-L-Glutamylputrescine + H2O + Oxygen <=> gamma-Glutamyl-gamma-aminobutyraldehyde + Ammonia + Hydrogen peroxide (R07415, EC 1.4.3.-). Catalysed by gamma-glutamylputrescine oxidase: HU739_008020.
3. gamma-Glutamyl-gamma-aminobutyraldehyde => 4-(L-gamma-Glutamylamino)butanoate. gamma-Glutamyl-gamma-aminobutyraldehyde + NAD+ + H2O <=> 4-(L-gamma-Glutamylamino)butanoate + NADH + H+ (R07417, EC 1.2.1.99). Catalysed by 4-(gamma-glutamylamino)butanal dehydrogenase: HU739_005245. Alternatively: gamma-Glutamyl-gamma-aminobutyraldehyde + NADP+ + H2O <=> 4-(L-gamma-Glutamylamino)butanoate + NADPH + H+ (R07418, EC 1.2.1.99). Catalysed by 4-(gamma-glutamylamino)butanal dehydrogenase: HU739_005245.
4. 4-(L-gamma-Glutamylamino)butanoate => 4-Aminobutanoate. Reaction R07419.

## Further reactions
* N-Acetylputrescine => N4-Acetylaminobutanal. N-Acetylputrescine + H2O + Oxygen <=> N4-Acetylaminobutanal + Ammonia + Hydrogen peroxide (R04025, EC 1.4.3.4). Catalysed by monoamine oxidase: HU739_019780.
* (S)-1-Pyrroline-5-carboxylate <=> L-Proline. L-Proline + NAD+ <=> (S)-1-Pyrroline-5-carboxylate + NADH + H+ (R01248, EC 1.5.1.2). Catalysed by pyrroline-5-carboxylate reductase: HU739_019620.
* L-Ornithine => Putrescine. L-Ornithine <=> Putrescine + CO2 (R00670, EC 4.1.1.17). Catalysed by ornithine decarboxylase: HU739_013475.
* 4-Guanidinobutanamide => 4-Guanidinobutanoate. 4-Guanidinobutanamide + H2O <=> 4-Guanidinobutanoate + Ammonia (R03180, EC 3.5.1.4). Catalysed by amidase: HU739_004185, HU739_016515.
* 4-Guanidinobutanoate <=> 4-Aminobutanoate. 4-Guanidinobutanoate + H2O <=> 4-Aminobutanoate + Urea (R01990, EC 3.5.3.7). Catalysed by guanidinobutyrase: speB (HU739_010345).
* L-Arginine => 5-Guanidino-2-oxopentanoate. L-Arginine + Pyruvate <=> 5-Guanidino-2-oxopentanoate + L-Alanine (R08197, EC 2.6.1.84). Catalysed by arginine:pyruvate transaminase: HU739_003585.
* 4-Guanidinobutanal => 4-Guanidinobutanoate. 4-Guanidinobutanal + NAD+ + H2O <=> 4-Guanidinobutanoate + NADH + H+ (R03177, EC 1.2.1.54). Catalysed by 4-guanidinobutyraldehyde dehydrogenase / NAD-dependent aldehyde dehydrogenase: HU739_006950, HU739_018615.
* Agmatine => N-Carbamoylputrescine. Agmatine + H2O <=> N-Carbamoylputrescine + Ammonia (R01416, EC 3.5.3.12). Catalysed by agmatine deiminase: aguA (HU739_016200).
* N-Carbamoylputrescine => Putrescine. N-Carbamoylputrescine + H2O <=> Putrescine + CO2 + Ammonia (R01152, EC 3.5.1.53). Catalysed by N-carbamoylputrescine amidase: aguB (HU739_016205).
* 4-Aminobutyraldehyde => 4-Aminobutanoate. 4-Aminobutyraldehyde + NAD+ + H2O <=> 4-Aminobutanoate + NADH + H+ (R02549, EC 1.2.1.-). Catalysed by 4-guanidinobutyraldehyde dehydrogenase / NAD-dependent aldehyde dehydrogenase: HU739_006950, HU739_018615.
* Putrescine => 4-Aminobutyraldehyde. Putrescine + Pyruvate <=> 4-Aminobutyraldehyde + L-Alanine (R08714, EC 2.6.1.113). Catalysed by putrescine---pyruvate transaminase: HU739_019225.
* Creatinine => N-Methylhydantoin. Creatinine + H2O <=> N-Methylhydantoin + Ammonia (R02922, EC 3.5.4.21). Catalysed by cytosine/creatinine deaminase: codA (HU739_000600).
* L-Glutamate 5-semialdehyde => L-Glutamate. L-Glutamate 5-semialdehyde + NAD+ + H2O <=> L-Glutamate + NADH + H+ (R00245, EC 1.2.1.88). Catalysed by RHH-type transcriptional regulator, proline utilization regulon repressor / proline dehydrogenase / delta 1-pyrroline-5-carboxylate dehydrogenase: putA.
* (S)-1-Pyrroline-5-carboxylate => L-Glutamate. (S)-1-Pyrroline-5-carboxylate + NAD+ + 2 H2O <=> L-Glutamate + NADH + H+ (R00707, EC 1.2.1.88). Catalysed by RHH-type transcriptional regulator, proline utilization regulon repressor / proline dehydrogenase / delta 1-pyrroline-5-carboxylate dehydrogenase: putA.
* L-1-Pyrroline-3-hydroxy-5-carboxylate => Hydroxyproline. Hydroxyproline + NAD+ <=> L-1-Pyrroline-3-hydroxy-5-carboxylate + NADH + H+ (R03291, EC 1.5.1.2). Catalysed by pyrroline-5-carboxylate reductase: HU739_019620.
* L-1-Pyrroline-3-hydroxy-5-carboxylate => Hydroxyproline. Hydroxyproline + NADP+ <=> L-1-Pyrroline-3-hydroxy-5-carboxylate + NADPH + H+ (R03293, EC 1.5.1.2). Catalysed by pyrroline-5-carboxylate reductase: HU739_019620.
* L-4-Hydroxyglutamate semialdehyde => L-erythro-4-Hydroxyglutamate. L-erythro-4-Hydroxyglutamate + NADH + H+ <=> L-4-Hydroxyglutamate semialdehyde + NAD+ + H2O (R05051, EC 1.2.1.88). Catalysed by RHH-type transcriptional regulator, proline utilization regulon repressor / proline dehydrogenase / delta 1-pyrroline-5-carboxylate dehydrogenase: putA.
* L-erythro-4-Hydroxyglutamate => (4R)-4-Hydroxy-2-oxoglutarate. L-erythro-4-Hydroxyglutamate + 2-Oxoglutarate <=> (4R)-4-Hydroxy-2-oxoglutarate + L-Glutamate (R05052, EC 2.6.1.1). Catalysed by aspartate aminotransferase: HU739_010115.
* L-1-Pyrroline-3-hydroxy-5-carboxylate => L-erythro-4-Hydroxyglutamate. L-1-Pyrroline-3-hydroxy-5-carboxylate + NAD+ + 2 H2O <=> L-erythro-4-Hydroxyglutamate + NADH + H+ (R04444, EC 1.2.1.88). Catalysed by RHH-type transcriptional regulator, proline utilization regulon repressor / proline dehydrogenase / delta 1-pyrroline-5-carboxylate dehydrogenase: putA.
* L-1-Pyrroline-3-hydroxy-5-carboxylate => L-erythro-4-Hydroxyglutamate. L-1-Pyrroline-3-hydroxy-5-carboxylate + NADP+ + 2 H2O <=> L-erythro-4-Hydroxyglutamate + NADPH + H+ (R04445, EC 1.2.1.88). Catalysed by RHH-type transcriptional regulator, proline utilization regulon repressor / proline dehydrogenase / delta 1-pyrroline-5-carboxylate dehydrogenase: putA.
* Peptide => L-Proline. Peptide + H2O <=> L-Proline + Peptide (R00135, EC 3.4.11.5). Catalysed by proline iminopeptidase: pip (HU739_015735), pip (HU739_025940).

## Modules complete in this genome
* Proline biosynthesis, glutamate => proline (M00015)
* Arginine succinyltransferase pathway, arginine => glutamate (M00879)
* Proline degradation, proline => glutamate (M00970)
